# cell > motility > eukaryotes > basal bodies;signalling > 14-3-3 proteins;minor CHO metabolism > sugar kinases

Organism: Chlamydomonas reinhardtii
Source: MapMan bin assignment (MapMan 3, JGI v5.5)

Genes assigned to this bin (2):
- CHLRE_06g257500v5 (uncharacterized protein)
- CHLRE_12g559250v5 (uncharacterized protein)

Parent bin: cell > motility > eukaryotes > basal bodies;signalling > 14-3-3 proteins;minor CHO metabolism
